# Inositol phosphate metabolism - Corynebacterium pyruviciproducens
KEGG pathway cpyr00562
Organism: Corynebacterium pyruviciproducens (Prokaryotes > Bacteria > Actinomycetota > Corynebacterium)
Projected from a reference pathway through KEGG orthologs, so not all of it need apply to this organism.
Class: Metabolism > Carbohydrate metabolism

[Reactions]
- 1D-myo-Inositol 3-phosphate => myo-Inositol. 1D-myo-Inositol 3-phosphate + H2O <=> myo-Inositol + Orthophosphate (R01187, EC 3.1.3.25). Catalysed by myo-inositol-1(or 4)-monophosphatase: CYJ47_04435, CYJ47_05235.
- Inositol 1-phosphate => myo-Inositol. Inositol 1-phosphate + H2O <=> myo-Inositol + Orthophosphate (R01185, EC 3.1.3.25). Catalysed by myo-inositol-1(or 4)-monophosphatase: CYJ47_04435, CYJ47_05235.
- Glycerone phosphate => D-Glyceraldehyde 3-phosphate. D-Glyceraldehyde 3-phosphate <=> Glycerone phosphate (R01015, EC 5.3.1.1). Catalysed by triosephosphate isomerase (TIM): tpiA (CYJ47_05720).
- 1D-myo-Inositol 3-phosphate => 1-Phosphatidyl-1D-myo-inositol 3-phosphate. 1D-myo-Inositol 3-phosphate + CDP-diacylglycerol <=> 1-Phosphatidyl-1D-myo-inositol 3-phosphate + CMP (R13328, EC 2.7.8.-). Catalysed by phosphatidylinositol phosphate synthase: CYJ47_05355.
- myo-Inositol 4-phosphate => myo-Inositol. myo-Inositol 4-phosphate + H2O <=> myo-Inositol + Orthophosphate (R01186, EC 3.1.3.25). Catalysed by myo-inositol-1(or 4)-monophosphatase: CYJ47_04435, CYJ47_05235.
